EMBL GEMs Auraticoccus monumenti MON 2 2: Sulfur metabolism
Organism: Auraticoccus monumenti MON 2 2
3 reactions and 2 genes.
The model file names no subsystems; reactions are grouped by the subsystem or pathway that their identifiers have in BiGG, VMH, KEGG or MetaCyc, so a group may be only a fragment of its pathway.

reaction | equation | compartment | EC | gene rule | PMID
FDMOtau: FMNH2 dependent monooxygenase | Reduced FMN + O2 + Taurine -> Aminoacetaldehyde + FMN + H+ + H2O + Sulfite | cytosol | - | WP_090592354.1 | -
ALDD31: Aminoacetaldehyde oxidation | Aminoacetaldehyde + H2O + NAD+ -> Glycine + 2 H+ + NADH | cytosol | - | WP_090590660.1 | -
SULR2pp: Sulfite reductase (menaquinol) periplasmic | 3 Menaquinol 8 [cytosol] + 2 H+ [periplasm] + Sulfite [periplasm] -> 3 Menaquinone 8 [cytosol] + 3 H2O [periplasm] + Hydrogen sulfide [periplasm] | several | - | - | -

Genes: WP_090590660.1, WP_090592354.1